Organism: Maribacter algarum (ex Zhang et al. 2020). Proteins placed by automatic annotation (unreviewed entries).

Sub-pathway: IMP from 5-formamido-1-(5-phospho-D-ribosyl)imidazole-4-carboxamide
Step 1 of 1: IMP cyclohydrolase (EC 3.5.4.10); phosphoribosylaminoimidazolecarboxamide formyltransferase (EC 2.1.2.3). Genes: purH (FEE95_08745, A0A5S3QNM6)
  IMP + H2O = 5-formamido-1-(5-phospho-D-ribosyl)imidazole-4-carboxamide [RHEA:18445]
  (6R)-10-formyltetrahydrofolate + 5-amino-1-(5-phospho-beta-D-ribosyl)imidazole-4-carboxamide = 5-formamido-1-(5-phospho-D-ribosyl)imidazole-4-carboxamide + (6S)-5,6,7,8-tetrahydrofolate [RHEA:22192]

Sub-pathway: N(1)-(5-phospho-D-ribosyl)glycinamide from 5-phospho-alpha-D-ribose 1-diphosphate
Step 2 of 2: phosphoribosylamine--glycine ligase (EC 6.3.4.13). Genes: purD (FEE95_05745, A0A5S3QM10)
  5-phospho-beta-D-ribosylamine + glycine + ATP = N(1)-(5-phospho-beta-D-ribosyl)glycinamide + ADP + phosphate + H(+) [RHEA:17453]

Sub-pathway: N(2)-formyl-N(1)-(5-phospho-D-ribosyl)glycinamide from N(1)-(5-phospho-D-ribosyl)glycinamide (10-formyl THF route)
Step 1 of 1: phosphoribosylglycinamide formyltransferase 1 (EC 2.1.2.2). Genes: purN (FEE95_06890, A0A5S3PY16)
  N(1)-(5-phospho-beta-D-ribosyl)glycinamide + (6R)-10-formyltetrahydrofolate = N(2)-formyl-N(1)-(5-phospho-beta-D-ribosyl)glycinamide + (6S)-5,6,7,8-tetrahydrofolate + H(+) [RHEA:15053]

Sub-pathway: 5-amino-1-(5-phospho-D-ribosyl)imidazole from N(2)-formyl-N(1)-(5-phospho-D-ribosyl)glycinamide
Step 1 of 2: phosphoribosylformylglycinamidine synthase (EC 6.3.5.3). Genes: purL (FEE95_17670, A0A5S3PHK8)
  N(2)-formyl-N(1)-(5-phospho-beta-D-ribosyl)glycinamide + L-glutamine + ATP + H2O = 2-formamido-N(1)-(5-O-phospho-beta-D-ribosyl)acetamidine + L-glutamate + ADP + phosphate + H(+) [RHEA:17129]
Step 2 of 2: phosphoribosylformylglycinamidine cyclo-ligase (EC 6.3.3.1). Genes: FEE95_18885 (A0A5S3PG71)
  2-formamido-N(1)-(5-O-phospho-beta-D-ribosyl)acetamidine + ATP = 5-amino-1-(5-phospho-beta-D-ribosyl)imidazole + ADP + phosphate + H(+) [RHEA:23032]

Sub-pathway: 5-amino-1-(5-phospho-D-ribosyl)imidazole-4-carboxylate from 5-amino-1-(5-phospho-D-ribosyl)imidazole (N5-CAIR route)
Step 1 of 2: 5-(carboxyamino)imidazole ribonucleotide synthase (EC 6.3.4.18). Genes: purK (FEE95_01630, A0A5S3Q1S4)
  5-amino-1-(5-phospho-beta-D-ribosyl)imidazole + hydrogencarbonate + ATP = 5-carboxyamino-1-(5-phospho-D-ribosyl)imidazole + ADP + phosphate + 2 H(+) [RHEA:19317]
Step 2 of 2: 5-(carboxyamino)imidazole ribonucleotide mutase (EC 5.4.99.18). Genes: purE (FEE95_01635, A0A5S3PT26)
  5-carboxyamino-1-(5-phospho-D-ribosyl)imidazole + H(+) = 5-amino-1-(5-phospho-D-ribosyl)imidazole-4-carboxylate [RHEA:13193]

Sub-pathway: 5-amino-1-(5-phospho-D-ribosyl)imidazole-4-carboxamide from 5-amino-1-(5-phospho-D-ribosyl)imidazole-4-carboxylate
Step 1 of 2: phosphoribosylaminoimidazolesuccinocarboxamide synthase (EC 6.3.2.6). Genes: purC (FEE95_17760, A0A5S3PHJ3)
  5-amino-1-(5-phospho-D-ribosyl)imidazole-4-carboxylate + L-aspartate + ATP = (2S)-2-[5-amino-1-(5-phospho-beta-D-ribosyl)imidazole-4-carboxamido]succinate + ADP + phosphate + 2 H(+) [RHEA:22628]
Step 2 of 2: adenylosuccinate lyase (EC 4.3.2.2). Genes: purB (FEE95_17360, A0A5S3PHB0)
  (2S)-2-[5-amino-1-(5-phospho-beta-D-ribosyl)imidazole-4-carboxamido]succinate = 5-amino-1-(5-phospho-beta-D-ribosyl)imidazole-4-carboxamide + fumarate [RHEA:23920]
  N(6)-(1,2-dicarboxyethyl)-AMP = fumarate + AMP [RHEA:16853]

Sub-pathway: formate from 10-formyl-5,6,7,8-tetrahydrofolate
Step 1 of 1: formyltetrahydrofolate deformylase (EC 3.5.1.10). Genes: purU (FEE95_18965, A0A5S3PG98)
  (6R)-10-formyltetrahydrofolate + H2O = (6S)-5,6,7,8-tetrahydrofolate + formate + H(+) [RHEA:19833]

Pathway: IMP biosynthesis via de novo pathway (purine metabolism) in Maribacter algarum (ex Zhang et al. 2020).
